Aaosphaeria arxii CBS 175.79 v1 (Aaoar1)

Carbohydrate-active enzymes of this genome, by CAZy family (JGI protein ids).
Taxonomy ID: 1450172
Lineage: cellular organisms; Eukaryota; Opisthokonta; Fungi; Dikarya; Ascomycota; saccharomyceta; Pezizomycotina; leotiomyceta; dothideomyceta; Dothideomycetes; Pleosporomycetidae; Pleosporales; Pleosporales incertae sedis; Aaosphaeria; Aaosphaeria arxii
PMID: 32206138
Glycoside Hydrolases (GH) in 326 proteins; GlycosylTransferases (GT) in 95 proteins; Polysaccharide Lyases (PL) in 23 proteins; Carbohydrate Esterases (CE) in 37 proteins; Auxiliary Activitys (AA) in 122 proteins; Carbohydrate-Binding Modules (CBM) in 68 proteins

GH1 (6): 373681; 344991; 392494; 351620; 429981; 429053
GH2 (10): 341276; 419697; 369700; 990; 438397; 383838; 428604; 474793; 357918; 362215
GH3 (25): 468610; 422073; 428691; 479207; 433915; 494684; 495515; 356080; 348612; 379998; 475454; 459362; 474451; 441130; 362739; 463342; 412489; 439234; 464187; 432998; 479314; 420359; 468583; 478030; 492978
GH5 (25): 56693; 423616; 497255; 367675; 387911; 430423; 421341; 382976; 429625; 251150; 262732; 481665; 422655; 487190; 385509; 421048; 435127; 366382; 436535; 150330; 444865; 497205; 488441; 466955; 491596
GH6 (3): 484431; 424619; 440893
GH7 (4): 477079; 470122; 424591; 407958
GH7+CBM1 (1): 241872
GH10 (5): 470653; 411344; 491992; 404114; 445779
GH11 (4): 339760; 424954; 342398; 381594
GH12 (2): 441990; 355562
GH13 (7): 493259; 399462; 477483; 477389; 427222; 400788; 22081
GH13+CBM20 (1): 396649
GH13+GH133 (1): 369638
GH13+GT5 (1): 444277
GH15 (1): 365776
GH15+CBM20 (1): 383183
GH16 (18): 366856; 485881; 418488; 73862; 426789; 464538; 414931; 375869; 419777; 38812; 461902; 420550; 56760; 434302; 344522; 29266; 476231; 442540
GH17 (6): 342441; 481232; 289126; 442528; 341997; 127617
GH18 (7): 424445; 288681; 467813; 27662; 428303; 474499; 362330
GH18+CBM18 (1): 451596
GH20 (4): 352899; 426707; 490171; 423730
GH27 (2): 366826; 384445
GH27+CBM13 (1): 469526
GH27+CBM35 (1): 445593
GH28 (10): 415237; 339333; 416118; 457353; 491016; 463172; 420158; 342791; 473999; 460802
GH29 (2): 434575; 438341
GH30 (2): 448739; 99642
GH31 (11): 493613; 389405; 493348; 383446; 379697; 348109; 413079; 407922; 493961; 425307; 9918
GH32 (2): 357331; 425773
GH32+CBM38 (1): 455339
GH33 (1): 388805
GH35 (7): 481773; 474565; 366418; 338955; 363636; 207318; 418268
GH36 (3): 494737; 488342; 441809
GH37 (2): 45719; 355119
GH38 (1): 448275
GH39 (3): 339115; 445066; 492899
GH43 (7): 473364; 495422; 396148; 351164; 416585; 402102; 15873
GH43+CBM35 (3): 456980; 464381; 392155
GH43+CBM91 (9): 429038; 423163; 488863; 182288; 177930; 421027; 454402; 475451; 452833
GH43+CBMnc (1): 382705
GH45 (2): 478455; 420721
GH45+CBM1+CBM1 (1): 318153
GH47 (11): 346352; 424944; 423327; 491750; 354427; 408417; 436889; 398526; 340680; 418319; 438100
GH51 (2): 451349; 469144
GH53 (2): 445292; 418046
GH54+CBM42 (1): 472344
GH55 (3): 347418; 462326; 427326
GH62 (2): 339308; 421967
GH63 (1): 390653
GH64 (1): 421929
GH67 (1): 496976
GH71 (1): 399504
GH72 (6): 361674; 133844; 326511; 383189; 410669; 428364
GH72+CBM43 (2): 287066; 405125
GH75 (1): 317557
GH76 (7): 445913; 182897; 424967; 436666; 440227; 149393; 424024
GH78 (9): 470459; 398167; 359559; 427518; 474665; 471652; 438665; 494683; 392399
GH79 (3): 379297; 480579; 463238
GH81 (2): 453634; 13736
GH85 (1): 391931
GH88 (4): 481819; 430900; 313976; 493702
GH89 (1): 489258
GH92 (4): 14586; 458094; 428493; 440831
GH93 (2): 427686; 348361
GH94 (1): 344976
GH95 (1): 483824
GH105 (2): 439311; 384103
GH114 (3): 152496; 337001; 401127
GH114+CBM1 (1): 372696
GH115 (3): 475836; 444522; 399658
GH125 (3): 352727; 466637; 379419
GH127 (1): 433683
GH128 (4): 462550; 428899; 97670; 421654
GH131 (1): 453448
GH132 (1): 482537
GH135 (5): 357522; 444743; 460699; 423595; 478809
GH140 (1): 481590
GH142 (1): 433908
GH146 (1): 441807
GH152+GH2 (1): 356032
GH154 (4): 430471; 385506; 493703; 463160
GHnc (8): 388644; 489611; 441866; 439235; 452761; 424763; 87114; 371629
GHnc+CBM50 (1): 418862
GT1 (10): 456064; 358626; 372047; 392405; 269178; 490676; 469702; 491199; 408138; 488185
GT2 (13): 55838; 45401; 434445; 433113; 408450; 489197; 487932; 344691; 444852; 431866; 56666; 361591; 413914
GT3 (1): 383154
GT4 (5): 436306; 400614; 449306; 449211; 394898
GT8 (8): 426714; 494366; 416509; 252438; 340457; 425660; 619; 423827
GT15 (3): 20017; 132500; 226891
GT20 (3): 353620; 271432; 392840
GT21 (1): 383192
GT22 (4): 443471; 461117; 468637; 424169
GT24 (1): 272621
GT31 (1): 72990
GT32 (3): 254711; 433901; 340360
GT33 (1): 443547
GT34 (4): 420029; 350174; 437989; 349944
GT35 (1): 211161
GT39 (3): 417845; 350456; 346635
GT41 (1): 56908
GT48 (1): 287159
GT50 (1): 417390
GT57 (2): 424102; 390829
GT58 (1): 467548
GT59 (1): 483636
GT62 (3): 423929; 245953; 436931
GT66 (1): 400338
GT69 (3): 337261; 456553; 432911
GT76 (1): 416215
GT90 (4): 323317; 401881; 459180; 396211
GTnc (13): 416655; 417432; 417992; 408747; 438095; 345031; 418509; 222577; 428377; 366132; 410652; 343428; 219151
PL1 (7): 479701; 441592; 485284; 422752; 343035; 372037; 476956
PL1+CBM1 (1): 329366
PL3 (5): 354383; 438149; 419470; 364051; 414701
PL4 (4): 371013; 477962; 439043; 358758
PL7 (1): 353290
PL9 (1): 446390
PL11 (1): 381987
PL20 (1): 468718
PL26 (1): 393483
PL42 (1): 469493
CE1 (5): 474947; 18391; 402337; 345458; 431893
CE2 (1): 401042
CE3 (3): 129470; 456570; 404553
CE4 (3): 432613; 461613; 487094
CE5 (7): 420503; 383635; 441068; 431863; 378764; 359198; 427293
CE8 (1): 379326
CE9 (2): 420157; 126162
CE12 (3): 490981; 480932; 431470
CE15 (3): 359467; 347472; 395841
CE16 (4): 411888; 418938; 456938; 451532
AA1 (11): 402323; 469757; 437428; 424029; 473199; 479460; 6858; 430320; 405346; 50314; 74492
AA2 (3): 341029; 450897; 389909
AA3 (26): 491681; 343525; 435063; 438380; 497454; 447994; 473479; 346935; 430157; 338359; 472389; 387972; 495683; 19694; 432413; 410842; 402528; 474275; 497969; 196422; 427284; 475205; 452392; 22545; 479184; 357619
AA4 (5): 402587; 393429; 433153; 365746; 371498
AA5 (1): 29787
AA6 (1): 393978
AA7 (1): 392038
AA8 (5): 403996; 473759; 480048; 428207; 439038
AA8+AA12 (2): 442296; 164814
AA8+AA3 (2): 19012; 428275
AA9 (39): 446162; 495465; 270155; 417297; 456573; 459655; 319659; 486256; 472327; 422913; 386901; 469497; 473713; 471531; 377255; 34097; 408215; 461469; 386915; 429744; 359140; 497497; 483498; 355339; 357241; 457863; 470216; 441912; 168018; 430077; 389143; 448641; 343439; 415792; 334446; 430044; 30280; 492967; 474276
AA9+CBM1 (5): 128304; 428069; 409000; 458948; 461795
AA11 (6): 475705; 20750; 466700; 27606; 344130; 331151
AA12 (4): 341571; 439335; 486449; 342730
AA13+CBM20 (1): 375292
AA14 (1): 448473
AA16 (3): 312724; 467703; 341883
CBM1 (1): 146871
CBM1+GH10 (1): 440663
CBM18 (1): 428014
CBM18+CBM18+AA5 (1): 430530
CBM18+CBM18+CBM18 (2): 463101; 367004
CBM18+CBM18+GH18 (2): 468842; 484646
CBM18+CE4 (1): 124249
CBM18+CE4+CBM18+CBM18 (1): 405784
CBM18+GH16 (1): 62583
CBM18+GH18 (3): 479329; 482313; 316750
CBM21 (1): 461645
CBM32+AA5 (1): 392672
CBM35+GH26 (1): 368360
CBM48 (1): 135852
CBM48+GH13 (1): 433496
CBM50 (3): 416160; 418975; 429006
CBM50+CBM18+CBM18+CBM18 (1): 445470
CBM50+CBM50 (3): 491075; 474495; 259690
CBM50+CBM50+CBM50 (1): 427568
CBM50+CBM50+CBM50+CBM50 (1): 374667
CBM63 (1): 315338
CBM87+CE18 (3): 367510; 17559; 403279
CBMnc (2): 398664; 435020